Prephenate biosynthesis in Streptomyces caelestis

Class: Metabolic intermediate biosynthesis. Proteins placed by automatic annotation (unreviewed entries).

Other members. Genes: HDA41_001045 (A0A7W9H0C4)
